Oxidative phosphorylation in Streptosporangium saharense

Class: Energy metabolism. Proteins placed by automatic annotation (unreviewed entries).

Member: cytochrome-c oxidase (EC 7.1.1.9). Genes: FHS44_003113 (A0A7W7QM59), FHS44_003797 (A0A7W7VNP5)
  4 Fe(II)-[cytochrome c] + O2 + 8 H(+)(in) = 4 Fe(III)-[cytochrome c] + 2 H2O + 4 H(+)(out) [RHEA:11436]
